Organism: Taphrina deformans PYCC 5710. Proteins placed by automatic annotation (unreviewed entries).

Sub-pathway: L-threonine from L-aspartate
Step 3 of 5: homoserine dehydrogenase (EC 1.1.1.3). Genes: TAPDE_003247 (R4XI45)
  L-homoserine + NADP(+) = L-aspartate 4-semialdehyde + NADPH + H(+) [RHEA:15761]
Step 4 of 5: homoserine kinase (EC 2.7.1.39). Genes: TAPDE_005519 (R4XNW6)
  L-homoserine + ATP = O-phospho-L-homoserine + ADP + H(+) [RHEA:13985]

Not placed at a step:
Other members. Genes: TAPDE_004678 (R4XF92)

Pathway: L-threonine biosynthesis (amino-acid biosynthesis) in Taphrina deformans PYCC 5710.
